# RNA > regulation of transcription > MYB-related transcription factor family

Organism: Chlamydomonas reinhardtii
Source: MapMan bin assignment (MapMan 3, JGI v5.5)

Genes assigned to this bin (3):
- CHLRE_03g198800v5 (uncharacterized protein)
- CHLRE_03g198851v5 (uncharacterized protein)
- CHLRE_10g430750v5 (uncharacterized protein)

Identifier: 27.3.26
Parent bin: RNA > regulation of transcription
